Pathway: Streptomycin biosynthesis - Thermaerobacter marianensis
KEGG pathway tmr00521
Organism: Thermaerobacter marianensis (Prokaryotes > Bacteria > Clostridia > Thermaerobacter)
Projected from a reference pathway through KEGG orthologs, so not all of it need apply to this organism.
Class: Metabolism > Biosynthesis of other secondary metabolites

Reactions:
* D-Glucose 1-phosphate <=> D-Glucose 6-phosphate (R08639, EC 5.4.2.2). Catalysed by phosphomannomutase / phosphoglucomutase: Tmar_1881.
* D-Glucose 6-phosphate <=> 1D-myo-Inositol 3-phosphate (R07324, EC 5.5.1.4). Catalysed by myo-inositol-1-phosphate synthase: Tmar_0125.
* 1D-myo-Inositol 3-phosphate => myo-Inositol. 1D-myo-Inositol 3-phosphate + H2O <=> myo-Inositol + Orthophosphate (R01187, EC 3.1.3.25). Catalysed by myo-inositol-1(or 4)-monophosphatase: Tmar_0779.
* D-Glucose => D-Glucose 6-phosphate. ATP + D-Glucose <=> ADP + D-Glucose 6-phosphate (R00299, EC 2.7.1.2). Catalysed by glucokinase: Tmar_0507.
